Polypeptide chain elongation in Corynebacterium pseudotuberculosis C231

Class: Protein biosynthesis. Proteins placed by automatic annotation (unreviewed entries).

Other members. Genes: efp (CPC231_05745, D9QAN5)
